Proline biosynthesis in Sideroxyarcus emersonii MIZ01

Genome GCF_021654335.1 (Betaproteobacteria); 3 of 4 orthologous groups present.

- ProB, Glutamate 5-kinase (COG0263; EC 2.7.2.11): L6418_RS04605 (WP_237248298.1, 372 aa)
  L-glutamate + ATP = L-glutamyl 5-phosphate + ADP
- ProA, Gamma-glutamyl phosphate reductase (COG0014; EC 1.2.1.41): L6418_RS10910 (WP_269807811.1, 429 aa)
  L-glutamate 5-semialdehyde + phosphate + NADP(+) = L-glutamyl 5-phosphate + NADPH + H(+)
- ProC, Pyrroline-5-carboxylate reductase (COG0345; EC 1.5.1.2): L6418_RS12410 (WP_237247235.1, 270 aa)
  (1) L-proline + NAD(+) = (S)-1-pyrroline-5-carboxylate + NADH + 2 H(+). (2) L-proline + NADP(+) = (S)-1-pyrroline-5-carboxylate + NADPH + 2 H(+)
Not found in this genome: OCDMu (COG2423)
